Organism: Elaeis guineensis
Source: MapMan bin assignment (PLAZA 5.0)

Citrate shuttle (17):
p5.00_sc00001_p0141, p5.00_sc00001_p0206, p5.00_sc00002_p0138, p5.00_sc00004_p0258, p5.00_sc00007_p0251, p5.00_sc00010_p0021, p5.00_sc00023_p0068, p5.00_sc00023_p0194, p5.00_sc00025_p0106, p5.00_sc00025_p0189, p5.00_sc00033_p0230, p5.00_sc00059_p0039, p5.00_sc00076_p0015, p5.00_sc00135_p0055, p5.00_sc00205_p0047, p5.00_sc00304_p0006, p5.00_sc02105_p0001

Acetyl-CoA generation (18):
p5.00_sc00571_p0005, p5.00_sc00030_p0086, p5.00_sc00072_p0025, p5.00_sc00005_p0056, p5.00_sc00081_p0026, p5.00_sc00638_p0002, p5.00_sc00638_p0001, p5.00_sc00002_p0113, p5.00_sc00025_p0083, p5.00_sc00026_p0055, p5.00_sc00018_p0061, p5.00_sc00046_p0009, p5.00_sc00014_p0004, p5.00_sc00023_p0228, p5.00_sc01376_p0002, p5.00_sc00127_p0074, p5.00_sc00045_p0106, p5.00_sc00177_p0035

Acetyl-CoA carboxylation (11):
p5.00_sc00009_p0028, p5.00_sc00011_p0007, p5.00_sc00017_p0152, p5.00_sc00019_p0245, p5.00_sc00020_p0225, p5.00_sc00054_p0048, p5.00_sc00070_p0106, p5.00_sc00077_p0033, p5.00_sc00105_p0073, p5.00_sc00197_p0009, p5.00_sc00227_p0009

Plastidial synthase (ptFAS) system (27):
p5.00_sc00012_p0164 p5.00_sc00049_p0018 p5.00_sc00034_p0180 p5.00_sc00271_p0017 p5.00_sc00078_p0041 p5.00_sc00035_p0050 p5.00_sc00018_p0248 p5.00_sc00052_p0027 p5.00_sc00131_p0012 p5.00_sc00211_p0004 p5.00_sc00004_p0248 p5.00_sc00032_p0136 p5.00_sc00037_p0126 p5.00_sc00021_p0015 p5.00_sc00001_p0491 p5.00_sc00064_p0056 p5.00_sc00104_p0027 p5.00_sc00064_p0077 p5.00_sc00039_p0052 p5.00_sc00004_p0242 p5.00_sc00064_p0074 p5.00_sc00036_p0047 p5.00_sc00228_p0014 p5.00_sc00091_p0027 p5.00_sc00006_p0025
p5.00_sc00057_p0061 p5.00_sc00035_p0142

Mitochondrial synthase (mtFAS) system (13):
p5.00_sc00007_p0027 p5.00_sc00389_p0016 p5.00_sc00003_p0137 p5.00_sc00274_p0009 p5.00_sc00158_p0024 p5.00_sc00065_p0109 p5.00_sc00309_p0011 p5.00_sc00005_p0210 p5.00_sc00094_p0033 p5.00_sc00116_p0080 p5.00_sc00032_p0090 p5.00_sc00020_p0196 p5.00_sc00189_p0002

Endoplasmic reticulum-localized elongase (FAE) system (32):
p5.00_sc00001_p0633, p5.00_sc00001_p0866, p5.00_sc00003_p0040, p5.00_sc00004_p0180, p5.00_sc00004_p0181, p5.00_sc00004_p0380, p5.00_sc00008_p0269, p5.00_sc00018_p0219, p5.00_sc00018_p0222, p5.00_sc00025_p0058, p5.00_sc00030_p0051, p5.00_sc00035_p0150, p5.00_sc00036_p0054, p5.00_sc00039_p0032, p5.00_sc00058_p0086, p5.00_sc00069_p0088, p5.00_sc00073_p0008, p5.00_sc00074_p0025, p5.00_sc00076_p0068, p5.00_sc00077_p0015, p5.00_sc00083_p0092, p5.00_sc00105_p0060, p5.00_sc00117_p0031, p5.00_sc00124_p0025, p5.00_sc00132_p0013,
p5.00_sc00167_p0024, p5.00_sc00173_p0001, p5.00_sc00173_p0002, p5.00_sc00200_p0005, p5.00_sc00220_p0049, p5.00_sc02562_p0001, p5.00_sc07873_p0001

Desaturation (26):
p5.00_sc00002_p0300 p5.00_sc00003_p0184 p5.00_sc00006_p0172 p5.00_sc00015_p0111 p5.00_sc00016_p0191 p5.00_sc00033_p0032 p5.00_sc00034_p0096 p5.00_sc00037_p0124 p5.00_sc00044_p0041 p5.00_sc00051_p0096 p5.00_sc00073_p0037 p5.00_sc00078_p0031 p5.00_sc00091_p0032 p5.00_sc00095_p0021 p5.00_sc00121_p0039 p5.00_sc00125_p0015 p5.00_sc00125_p0016 p5.00_sc00131_p0010 p5.00_sc00144_p0009 p5.00_sc00147_p0015 p5.00_sc00147_p0017 p5.00_sc00149_p0006 p5.00_sc00229_p0026 p5.00_sc00256_p0007 p5.00_sc00770_p0002
p5.00_sc00897_p0001

MapMan bin: Lipid metabolism > fatty acid biosynthesis
Identifier: 5.1
Parent bin: Lipid metabolism
Child terms with annotated genes: Lipid metabolism > fatty acid biosynthesis > citrate shuttle (17); Lipid metabolism > fatty acid biosynthesis > acetyl-CoA generation (18); Lipid metabolism > fatty acid biosynthesis > acetyl-CoA carboxylation (11); Lipid metabolism > fatty acid biosynthesis > plastidial fatty acid synthase (ptFAS) system (27); Lipid metabolism > fatty acid biosynthesis > mitochondrial fatty acid synthase (mtFAS) system (13); Lipid metabolism > fatty acid biosynthesis > endoplasmic reticulum-localized fatty acid elongase (FAE) system (32); Lipid metabolism > fatty acid biosynthesis > fatty acid desaturation (26)
